MapMan bin: RNA processing > RNA modification > tRNA maturation > tRNA methylation > TRM9-TRM112 tRNA uridine-methyltransferase complex > component TRM9
Species: Beta vulgaris subsp. vulgaris
Database: MapMan bin assignment (MapMan store resource 534)
Identifier: 16.2.4.12.4.1
Parent bin: RNA processing > RNA modification > tRNA maturation > tRNA methylation > TRM9-TRM112 tRNA uridine-methyltransferase complex

Genes assigned to this bin (1):
- bv1_021360_zess
